Organism: Helicobacter cetorum MIT 99-5656. Proteins placed by automatic annotation (unreviewed entries).

Sub-pathway: L-proline from L-glutamate 5-semialdehyde
Step 1 of 1: pyrroline-5-carboxylate reductase (EC 1.5.1.2). Genes: proC (HCD_07830, I0EUD4)
  L-proline + NADP(+) = (S)-1-pyrroline-5-carboxylate + NADPH + 2 H(+) [RHEA:14109]
  L-proline + NAD(+) = (S)-1-pyrroline-5-carboxylate + NADH + 2 H(+) [RHEA:14105]

Pathway: L-proline biosynthesis (amino-acid biosynthesis) in Helicobacter cetorum MIT 99-5656.
